# Protein biosynthesis > mRNA quality control > Exon Junction complex (EJC) > core components > component Y14

Organism: Lactuca sativa
Source: MapMan bin assignment (PLAZA 5.0)

Genes assigned to this bin (2):
- Lsat_1_v5_gn_1_49181
- Lsat_1_v5_gn_6_25861

Identifier: 17.3.1.1.3
Parent bin: Protein biosynthesis > mRNA quality control > Exon Junction complex (EJC) > core components
